CTP biosynthesis via de novo pathway in Virgisporangium aliadipatigenens

Class: Pyrimidine metabolism. Proteins placed by automatic annotation (unreviewed entries).

Sub-pathway: UDP from UMP (UMPK route)
Step 1 of 1: UMP kinase (EC 2.7.4.22). Genes: pyrH (Val02_27160, A0A8J3YKV1)
  UMP + ATP = UDP + ADP [RHEA:24400]

Sub-pathway: CTP from UDP
Step 2 of 2: CTP synthase (glutamine hydrolyzing) (EC 6.3.4.2). Genes: Val02_04170 (A0A8J3YEH5)
  UTP + L-glutamine + ATP + H2O = CTP + L-glutamate + ADP + phosphate + 2 H(+) [RHEA:26426]
Step 2 of 2: CTP synthase (glutamine hydrolyzing) (EC 6.3.4.2). Genes: pyrG (Val02_88420, A0A8J4DVZ0)
  UTP + L-glutamine + ATP + H2O = CTP + L-glutamate + ADP + phosphate + 2 H(+) [RHEA:26426]
  L-glutamine + H2O = L-glutamate + NH4(+) [RHEA:15889]
  UTP + NH4(+) + ATP = CTP + ADP + phosphate + 2 H(+) [RHEA:16597]
